Lipid IV(A) biosynthesis in Euzebyella marina

Class: Glycolipid biosynthesis. Proteins placed by automatic annotation (unreviewed entries).

Sub-pathway: lipid IV(A) from (3R)-3-hydroxytetradecanoyl-[acyl-carrier-protein] and UDP-N-acetyl-alpha-D-glucosamine
Step 2 of 6: UDP-3-O-acyl-N-acetylglucosamine deacetylase (EC 3.5.1.108); 3-hydroxyacyl-[acyl-carrier-protein] dehydratase (EC 4.2.1.59). Genes: fabZ (D1013_11845, A0A3G2L6W1)
  a UDP-3-O-[(3R)-3-hydroxyacyl]-N-acetyl-alpha-D-glucosamine + H2O = a UDP-3-O-[(3R)-3-hydroxyacyl]-alpha-D-glucosamine + acetate [RHEA:67816]
  a (3R)-hydroxyacyl-[ACP] = a (2E)-enoyl-[ACP] + H2O [RHEA:13097]
Step 6 of 6: tetraacyldisaccharide 4'-kinase (EC 2.7.1.130). Genes: lpxK (D1013_06130, A0A3G2L443)
  a lipid A disaccharide + ATP = a lipid IVA + ADP + H(+) [RHEA:67840]
